# Lipid metabolism > glycerolipid biosynthesis > phosphatidate > diacylglycerol kinase

Organism: Dioscorea dumetorum
Source: MapMan bin assignment (PLAZA 5.0)

Genes assigned to this bin (11):
- DDU791G0019
- DDU274G0214
- DDU556G0696
- DDU775G0189
- DDU866G0023
- DDU693G0156
- DDU801G0386
- DDU586G0015
- DDU739G0151
- DDU506G0322
- DDU170G0036

Identifier: 5.2.1.4
Parent bin: Lipid metabolism > glycerolipid biosynthesis > phosphatidate
